# Terpenoid backbone biosynthesis - Saccharothrix syringae
KEGG pathway ssyi00900
Organism: Saccharothrix syringae (Prokaryotes > Bacteria > Actinomycetota > Saccharothrix)
Projected from a reference pathway through KEGG orthologs, so not all of it need apply to this organism.
Class: Metabolism > Metabolism of terpenoids and polyketides

Terpenoids, also known as isoprenoids, are a large class of natural products consisting of isoprene (C5) units. There are two biosynthetic pathways, the mevalonate pathway and the non-mevalonate pathway or the MEP/DOXP pathway, for the terpenoid building blocks: isopentenyl diphosphate (IPP) and dimethylallyl diphosphate (DMAPP). The action of prenyltransferases then generates higher-order building blocks: geranyl diphosphate (GPP), farsenyl diphosphate (FPP), and geranylgeranyl diphosphate (GGPP), which are the precursors of monoterpenoids (C10), sesquiterpenoids (C15), and diterpenoids (C20), respectively. Condensation of these building blocks gives rise to the precursors of sterols (C30) and carotenoids (C40). The MEP/DOXP pathway is absent in higher animals and fungi, but in green plants the MEP/DOXP and mevalonate pathways co-exist in separate cellular compartments. The MEP/DOXP pathway, operating in the plastids, is responsible for the formation of essential oil monoterpenes and linalyl acetate, some sesquiterpenes, diterpenes, and carotenoids and phytol. The mevalonate pathway, operating in the cytosol, gives rise to triterpenes, sterols, and most sesquiterpenes.

C5 isoprenoid biosynthesis, non-mevalonate pathway (module M00096, complete in this genome)
(1) D-Glyceraldehyde 3-phosphate + Pyruvate <=> 1-Deoxy-D-xylulose 5-phosphate. Pyruvate + D-Glyceraldehyde 3-phosphate <=> 1-Deoxy-D-xylulose 5-phosphate + CO2 (R05636, EC 2.2.1.7). Catalysed by 1-deoxy-D-xylulose-5-phosphate synthase: dxs (EKG83_08905), EKG83_14065, EKG83_19410, EKG83_20905, EKG83_36630.
(2) 1-Deoxy-D-xylulose 5-phosphate => 2-C-Methyl-D-erythritol 4-phosphate. 2-C-Methyl-D-erythritol 4-phosphate + NADP+ <=> 1-Deoxy-D-xylulose 5-phosphate + NADPH + H+ (R05688, EC 1.1.1.267). Catalysed by 1-deoxy-D-xylulose-5-phosphate reductoisomerase: EKG83_39535.
(3) 2-C-Methyl-D-erythritol 4-phosphate => 4-(Cytidine 5'-diphospho)-2-C-methyl-D-erythritol. 2-C-Methyl-D-erythritol 4-phosphate + CTP <=> 4-(Cytidine 5'-diphospho)-2-C-methyl-D-erythritol + Diphosphate (R05633, EC 2.7.7.60). Catalysed by 2-C-methyl-D-erythritol 4-phosphate cytidylyltransferase: EKG83_01945.
(4) 4-(Cytidine 5'-diphospho)-2-C-methyl-D-erythritol => 2-Phospho-4-(cytidine 5'-diphospho)-2-C-methyl-D-erythritol. 4-(Cytidine 5'-diphospho)-2-C-methyl-D-erythritol + ATP <=> 2-Phospho-4-(cytidine 5'-diphospho)-2-C-methyl-D-erythritol + ADP (R05634, EC 2.7.1.148). Catalysed by 4-diphosphocytidyl-2-C-methyl-D-erythritol kinase: EKG83_03405.
(5) 2-Phospho-4-(cytidine 5'-diphospho)-2-C-methyl-D-erythritol => 2-C-Methyl-D-erythritol 2,4-cyclodiphosphate. 2-Phospho-4-(cytidine 5'-diphospho)-2-C-methyl-D-erythritol <=> 2-C-Methyl-D-erythritol 2,4-cyclodiphosphate + CMP (R05637, EC 4.6.1.12). Catalysed by 2-C-methyl-D-erythritol 2,4-cyclodiphosphate synthase: EKG83_01940.
(6) 2-C-Methyl-D-erythritol 2,4-cyclodiphosphate => 1-Hydroxy-2-methyl-2-butenyl 4-diphosphate. 2-C-Methyl-D-erythritol 2,4-cyclodiphosphate + 2 Reduced ferredoxin <=> 1-Hydroxy-2-methyl-2-butenyl 4-diphosphate + H2O + 2 Oxidized ferredoxin (R08689, EC 1.17.7.1). Catalysed by (E)-4-hydroxy-3-methylbut-2-enyl-diphosphate synthase: EKG83_14035, EKG83_20910, EKG83_39525. Alternatively: 1-Hydroxy-2-methyl-2-butenyl 4-diphosphate + H2O + Oxidized flavodoxin <=> 2-C-Methyl-D-erythritol 2,4-cyclodiphosphate + Reduced flavodoxin (R10859, EC 1.17.7.3). Catalysed by (E)-4-hydroxy-3-methylbut-2-enyl-diphosphate synthase: EKG83_14035, EKG83_20910, EKG83_39525.
(7) 1-Hydroxy-2-methyl-2-butenyl 4-diphosphate => Isopentenyl diphosphate. 1-Hydroxy-2-methyl-2-butenyl 4-diphosphate + 2 Reduced ferredoxin + 2 H+ <=> Isopentenyl diphosphate + 2 Oxidized ferredoxin + H2O (R05884, EC 1.17.7.4). Catalysed by 4-hydroxy-3-methylbut-2-en-1-yl diphosphate reductase: EKG83_03870, EKG83_14060, EKG83_19415.
(8) Isopentenyl diphosphate <=> Dimethylallyl diphosphate (R01123, EC 5.3.3.2). Catalysed by isopentenyl-diphosphate Delta-isomerase: EKG83_36310.

C10-C20 isoprenoid biosynthesis, bacteria (module M00364, complete in this genome)
(1) Dimethylallyl diphosphate + Isopentenyl diphosphate => Geranyl diphosphate. Dimethylallyl diphosphate + Isopentenyl diphosphate <=> Diphosphate + Geranyl diphosphate (R01658, EC 2.5.1.1). Catalysed by geranylgeranyl diphosphate synthase, type I: EKG83_08150, EKG83_14055, EKG83_19255, EKG83_19420, EKG83_20900, EKG83_31045, EKG83_36625.
(2) Geranyl diphosphate + Isopentenyl diphosphate => trans,trans-Farnesyl diphosphate. Geranyl diphosphate + Isopentenyl diphosphate <=> Diphosphate + trans,trans-Farnesyl diphosphate (R02003, EC 2.5.1.10). Catalysed by geranylgeranyl diphosphate synthase, type I: EKG83_08150, EKG83_14055, EKG83_19255, EKG83_19420, EKG83_20900, EKG83_31045, EKG83_36625.
(3) trans,trans-Farnesyl diphosphate + Isopentenyl diphosphate => Geranylgeranyl diphosphate. trans,trans-Farnesyl diphosphate + Isopentenyl diphosphate <=> Diphosphate + Geranylgeranyl diphosphate (R02061, EC 2.5.1.29). Catalysed by geranylgeranyl diphosphate synthase, type I: EKG83_08150, EKG83_14055, EKG83_19255, EKG83_19420, EKG83_20900, EKG83_31045, EKG83_36625.

Further reactions
  Acetyl-CoA <=> Acetoacetyl-CoA. 2 Acetyl-CoA <=> CoA + Acetoacetyl-CoA (R00238, EC 2.3.1.9). Catalysed by acetyl-CoA C-acetyltransferase: EKG83_03670, EKG83_09470, EKG83_21895, EKG83_38190, EKG83_40825, EKG83_45945.
  Geranyl diphosphate + Isopentenyl diphosphate => 2-cis,6-trans-Farnesyl diphosphate. Geranyl diphosphate + Isopentenyl diphosphate <=> 2-cis,6-trans-Farnesyl diphosphate + Diphosphate (R08528, EC 2.5.1.68). Catalysed by short-chain Z-isoprenyl diphosphate synthase: EKG83_03770.
  1-Hydroxy-2-methyl-2-butenyl 4-diphosphate => Dimethylallyl diphosphate. Dimethylallyl diphosphate + 2 Oxidized ferredoxin + H2O <=> 1-Hydroxy-2-methyl-2-butenyl 4-diphosphate + 2 Reduced ferredoxin + 2 H+ (R08210, EC 1.17.7.4). Catalysed by 4-hydroxy-3-methylbut-2-en-1-yl diphosphate reductase: EKG83_03870, EKG83_14060, EKG83_19415.
  trans,trans-Farnesyl diphosphate => di-trans,poly-cis-Undecaprenyl diphosphate. trans,trans-Farnesyl diphosphate + 8 Isopentenyl diphosphate <=> di-trans,poly-cis-Undecaprenyl diphosphate + 8 Diphosphate (R06447, EC 2.5.1.31). Catalysed by undecaprenyl diphosphate synthase: EKG83_07285.
  trans,trans-Farnesyl diphosphate => all-trans-Octaprenyl diphosphate. trans,trans-Farnesyl diphosphate + 5 Isopentenyl diphosphate <=> all-trans-Octaprenyl diphosphate + 5 Diphosphate (R09248, EC 2.5.1.90). Catalysed by octaprenyl-diphosphate synthase: EKG83_04630.

Compounds on the reference map, across all species
Pyruvate; Acetyl-CoA; D-Glyceraldehyde 3-phosphate; Isopentenyl diphosphate; Dimethylallyl diphosphate; Acetoacetyl-CoA; Geranyl diphosphate; Geranylgeranyl diphosphate; (S)-3-Hydroxy-3-methylglutaryl-CoA; (R)-Mevalonate; trans,trans-Farnesyl diphosphate; (R)-5-Phosphomevalonate; (2E,6E)-Farnesol; (R)-5-Diphosphomevalonate; all-trans-Hexaprenyl diphosphate; cis-1,4-Polyisoprene; 2-trans,6-trans-Farnesal; all-trans-Nonaprenyl diphosphate; all-trans-Octaprenyl diphosphate; all-trans-Heptaprenyl diphosphate; Protein C-terminal S-farnesyl-L-cysteine; di-trans,poly-cis-Undecaprenyl diphosphate; Protein C-terminal S-farnesyl-L-cysteine methyl ester; Phytyl diphosphate; ditrans,polycis-Polyprenyl diphosphate; Polyprenol; 2-C-Methyl-D-erythritol 4-phosphate; 4-(Cytidine 5'-diphospho)-2-C-methyl-D-erythritol; 2-Phospho-4-(cytidine 5'-diphospho)-2-C-methyl-D-erythritol; 1-Deoxy-D-xylulose 5-phosphate; 2-C-Methyl-D-erythritol 2,4-cyclodiphosphate; 1-Hydroxy-2-methyl-2-butenyl 4-diphosphate; Isoprene; 2-cis,6-trans-Farnesyl diphosphate; all-trans-Decaprenyl diphosphate; trans,octacis-Decaprenyl diphosphate; Farnesylcysteine; 2-cis,6-cis-Farnesyl diphosphate; tritrans,heptacis-Undecaprenyl diphosphate; trans,polycis-Polyprenyl diphosphate; S-Farnesyl protein; trans,trans-Farnesyl phosphate; Isopentenyl phosphate; (R)-Mevalonate 3-phosphate; (R)-Mevalonate 3,5-bisphosphate; trans-Anhydromevalonate 5-phosphate

Modules complete in this genome
  C10-C20 isoprenoid biosynthesis, bacteria (M00364)
  C10-C20 isoprenoid biosynthesis, archaea (M00365)
  C5 isoprenoid biosynthesis, non-mevalonate pathway (M00096)

Related pathways
  Glycolysis / Gluconeogenesis; Ubiquinone and other terpenoid-quinone biosynthesis; Cysteine and methionine metabolism; Carotenoid biosynthesis; Sesquiterpenoid and triterpenoid biosynthesis
